# Efferocytosis - Methylogaea oryzae
KEGG pathway moz04148
Organism: Methylogaea oryzae (Prokaryotes > Bacteria > other Gammaproteobacteria > Methylogaea)
Genes are placed on KEGG's reference pathway by orthology. The organism may not use every step.
Only part of this genome's gene assignments is listed here.
Class: Cellular Processes > Transport and catabolism

## Genes
  MoryE10_17900: hypothetical protein [K00411; EC 7.1.1.8]
